S-adenosyl-L-methionine cycle

Organism: Nelumbo nucifera
Source: Plant Reactome R-NNU-1119501; GO: L-methionine cycle (GO:0033353)

Inferred computationally, by protein orthology, from the curated rice pathway; names of forms and residue numbers follow that pathway's proteins.

Part of: Amino acid metabolism

Steps in order:

Step 1. 5-methyltetrahydropteroyltriglutamate--homocysteine S-methyltransferase
LHCYS + 5-methyltetrahydropteroyltri-L-glutamate → L-Met + tetrahydropteroyltri-L-glutamate
Takes place in: cytosol
Enzyme or catalyst: Homologues of 5-methyltetrahydropteroyltriglutamate--homocysteine methyltransferase (LOC_OS12G42876.1), 5-methyltetrahydropteroyltriglutamate-homocysteine S-methyltransferase activity (EC 2.1.1.14)
Where:
  LHCYS = L-homocysteine
  5-methyltetrahydropteroyltri-L-glutamate = 5-methyltetrahydropteroyltri-L-glutamic acid
  L-Met = L-methionine zwitterion
  tetrahydropteroyltri-L-glutamate = tetrahydropteroyltri-L-glutamic acid
  Homologues of 5-methyltetrahydropteroyltriglutamate--homocysteine methyltransferase (LOC_OS12G42876.1) = any of NNU_07815-RA, NNU_21805-RA, NNU_06527-RA
Follows, from another pathway: cystathionine beta-lyase (in Methionine biosynthesis II)
Next: step 2

Step 2. Methionine adenosyltransferase
L-Met + ATP + H2O → AdoMet + Pi + PPi
Takes place in: cytosol
Enzyme or catalyst: Homologues of S-adenosylmethionine synthetase (LOC_OS05G04510.1), methionine adenosyltransferase activity (EC 2.5.1.6)
Where:
  AdoMet = S-adenosyl-L-methionine zwitterion
  Homologues of S-adenosylmethionine synthetase (LOC_OS05G04510.1) = any of NNU_09156-RA, NNU_25903-RA
Leads on, in another pathway, to: 1-aminocyclopropane-1-carboxylate synthase (in Methionine salvage pathway)

Members (5): NNU_06527-RA, NNU_07815-RA, NNU_09156-RA, NNU_21805-RA, NNU_25903-RA